# RNA processing > RNA modification > N6-threonylcarbamoylation > KEOPS/EKC threonylcarbamoyl-AMP synthase complex > component CGI121

Organism: Saccharum spontaneum
Source: MapMan bin assignment (PLAZA 5.0)

Genes assigned to this bin (4):
- Sspon.03G0020320-1A
- Sspon.03G0020320-3D
- Sspon.03G0020320-2B
- Sspon.03G0020320-1T

Identifier: 16.5.2.2.3
Parent bin: RNA processing > RNA modification > N6-threonylcarbamoylation > KEOPS/EKC threonylcarbamoyl-AMP synthase complex
